DNA replication in Gemella bergeri ATCC 700627

Class: Genetic information processing. Proteins placed by automatic annotation (unreviewed entries).

Member: ribonucleoside-diphosphate reductase (EC 1.17.4.1). Genes: HMPREF1983_00224 (U2QVL8), HMPREF1983_00223 (U2S3H2)
  a 2'-deoxyribonucleoside 5'-diphosphate + [thioredoxin]-disulfide + H2O = a ribonucleoside 5'-diphosphate + [thioredoxin]-dithiol [RHEA:23252]
